Peptidoglycan biosynthesis in Thermococcus barophilus MP
Subsystem of KBase model GCF_000151105.2, a genome-scale metabolic model of Thermococcus barophilus MP. It holds 6 reactions and 3 genes.
The model file names no subsystems; reactions are grouped by the subsystem or pathway that their identifiers have in BiGG, VMH, KEGG or MetaCyc, so a group may be only a fragment of its pathway.

1. Undecaprenyl-diphospho-N-acetylmuramoyl-(N-acetylglucosamine)-L-alanyl-gamma-D-glutamyl-L-lysyl-D-alanyl-D-alanine:ammonia ligase (ADP-forming) (rxn03407_c0), EC 6.3.5.-
   ATP + NH3 + Undecaprenyl-diphospho-N-acetylmuramoyl-(N-acetylglucosamine)-L-alanyl-gamma-D-glutamyl-L-lysyl-D-alanyl-D-alanine => ADP + Phosphate + H+ + Undecaprenyl-diphospho-N-acetylmuramoyl-(N-acetylglucosamine)-L-alanyl-D-isoglutaminyl-L-lysyl-D-alanyl-D-alanine  (cytosol)
   Genes: glnA [TERMP_RS08310]
   KEGG R05030

2. Undecaprenyl-diphosphate phosphohydrolase (rxn03901_c0), EC 3.6.1.27
   H2O + Bactoprenyl diphosphate => Phosphate + 2 H+ + Undecaprenylphosphate  (cytosol)
   Genes: TERMP_RS03495
   KEGG R05627

3. UDPMurAc(oyl-L-Ala-D-gamma-Glu-L-Lys-D-Ala-D-Ala):undecaprenyl-phosphate phospho-N-acetylmuramoyl-pentapeptide-transferase (rxn03903_c0), EC 2.7.8.13
   Undecaprenylphosphate + UDPMurAc(oyl-L-Ala-D-gamma-Glu-L-Lys-D-Ala-D-Ala) <=> UMP + MurAc(oyl-L-Ala-D-gamma-Glu-L-Lys-D-Ala-D-Ala)-diphospho- undecaprenol  (cytosol)
   Genes: TERMP_RS04760
   KEGG R05629

4. UDP-N-acetylmuramoyl-L-alanyl-gamma-D-glutamyl-meso-2,6-diaminopimeloyl-D-alanyl-D-alanine:undecaprenyl-phosphate phospho-N-acetylmuramoyl-pentapeptide-transferase (rxn03904_c0), EC 2.7.8.13
   Undecaprenylphosphate + UDP-N-acetylmuramoyl-L-alanyl-D-glutamyl-6-carboxy-L-lysyl-D-alanyl- D-alanine <=> UMP + Undecaprenyl-diphospho-N-acetylmuramoyl-L-alanyl-D-glutamyl-meso-2-6-diaminopimeloyl-D-alanyl-D-alanine  (cytosol)
   Genes: TERMP_RS04760
   KEGG R05630

5. UDP-N-acetyl-D-glucosamine:undecaprenyl-diphospho-N-acetylmuramoyl-L-alanyl-gamma-D-glutamyl-meso-2,6-diaminopimeloyl-D-alanyl-D-alanine 4-beta-N-acetylglucosaminlytransferase (rxn03408_c0), EC 2.4.1.227
   UDP-N-acetylglucosamine + Undecaprenyl-diphospho-N-acetylmuramoyl-L-alanyl-D-glutamyl-meso-2-6-diaminopimeloyl-D-alanyl-D-alanine => UDP + Undecaprenyl-diphospho-N-acetylmuramoyl--N-acetylglucosamine-L-ala-D-glu-meso-2-6-diaminopimeloyl-D-ala-D-ala  (cytosol)
   KEGG R05032

6. Undecaprenyl-diphospho-N-acetylmuramoyl-(N-acetylglucosamine)- (rxn03409_c0), EC 6.3.1.2
   ATP + NH3 + Undecaprenyl-diphospho-N-acetylmuramoyl--N-acetylglucosamine-L-ala-D-glu-meso-2-6-diaminopimeloyl-D-ala-D-ala => ADP + Phosphate + H+ + Undecaprenyl-diphospho-N-acetylmuramoyl-(N-acetylglucosamine)-L-alanyl-D-glutaminyl-meso-2,6-diaminopimeloyl-D-alanyl-D-alanine  (cytosol)
   Genes: glnA [TERMP_RS08310]

Genes: TERMP_RS04760, glnA, TERMP_RS03495